Thiamine diphosphate biosynthesis in Anaerorhabdus furcosa

Class: Cofactor biosynthesis. Proteins placed by automatic annotation (unreviewed entries).

Member: tRNA uracil 4-sulfurtransferase (EC 2.8.1.4). Genes: thiI (SAMN02745191_2380, A0A1T4QAX4)
  [ThiI sulfur-carrier protein]-S-sulfanyl-L-cysteine + a uridine in tRNA + 2 reduced [2Fe-2S]-[ferredoxin] + ATP + H(+) = [ThiI sulfur-carrier protein]-L-cysteine + a 4-thiouridine in tRNA + 2 oxidized [2Fe-2S]-[ferredoxin] + AMP + diphosphate [RHEA:24176]
  [ThiS sulfur-carrier protein]-C-terminal Gly-Gly-AMP + S-sulfanyl-L-cysteinyl-[cysteine desulfurase] + AH2 = [ThiS sulfur-carrier protein]-C-terminal-Gly-aminoethanethioate + L-cysteinyl-[cysteine desulfurase] + A + AMP + 2 H(+) [RHEA:43340]
